Peptidoglycan biosynthesis in Pseudomonas asplenii

Class: Cell wall biogenesis. Proteins placed by automatic annotation (unreviewed entries).

Member: D-alanine--D-alanine ligase (EC 6.3.2.4). Genes: ddl (PF66_03470, A0A0N0E3E4), ddl (PF66_00798, A0A0N0VKX4), ddl (SAMN05216598_0440, A0A1H1P8V1), ddl (SAMN05216598_2356, A0A1H1U4A2)
  2 D-alanine + ATP = D-alanyl-D-alanine + ADP + phosphate + H(+) [RHEA:11224]
Member: UDP-N-acetylmuramate dehydrogenase (EC 1.3.1.98). Genes: murB (PF66_02831, A0A0M9GGZ0), murB (SAMN05216598_5048, A0A1H1ZFT8), murB (SAMN05216598_5675, A0A1H2AAK7)
  UDP-N-acetyl-alpha-D-muramate + NADP(+) = UDP-N-acetyl-3-O-(1-carboxyvinyl)-alpha-D-glucosamine + NADPH + H(+) [RHEA:12248]
Member: glutamate racemase (EC 5.1.1.3). Genes: murI (PF66_00395, A0A0M9GKD3), murI (SAMN05216598_2405, A0A1H1U862)
  L-glutamate = D-glutamate [RHEA:12813]
Member: UDP-N-acetylmuramoyl-L-alanine--D-glutamate ligase (EC 6.3.2.9). Genes: murD (PF66_00802, A0A0N0E5Z3), murD (SAMN05216598_0444, A0A1H1P9A8)
  UDP-N-acetyl-alpha-D-muramoyl-L-alanine + D-glutamate + ATP = UDP-N-acetyl-alpha-D-muramoyl-L-alanyl-D-glutamate + ADP + phosphate + H(+) [RHEA:16429]
Member: UDP-N-acetylglucosamine 1-carboxyvinyltransferase (EC 2.5.1.7). Genes: murA (PF66_00340, A0A0N0E6A6), murA (SAMN05216598_2459, A0A1H1UCF3)
  phosphoenolpyruvate + UDP-N-acetyl-alpha-D-glucosamine = UDP-N-acetyl-3-O-(1-carboxyvinyl)-alpha-D-glucosamine + phosphate [RHEA:18681]
Member: UDP-N-acetylmuramate--L-alanine ligase (EC 6.3.2.8). Genes: murC (PF66_00799, A0A0N0E616), murC (SAMN05216598_0441, A0A1H1P971)
  UDP-N-acetyl-alpha-D-muramate + L-alanine + ATP = UDP-N-acetyl-alpha-D-muramoyl-L-alanine + ADP + phosphate + H(+) [RHEA:23372]
Member: UDP-N-acetylmuramoyl-L-alanyl-D-glutamate--2,6-diaminopimelate ligase (EC 6.3.2.13). Genes: murE (PF66_00805, A0A0N0E5Z4), murE (SAMN05216598_0447, A0A1H1PBF2)
  UDP-N-acetyl-alpha-D-muramoyl-L-alanyl-D-glutamate + meso-2,6-diaminopimelate + ATP = UDP-N-acetyl-alpha-D-muramoyl-L-alanyl-gamma-D-glutamyl-meso-2,6-diaminopimelate + ADP + phosphate + H(+) [RHEA:23676]
Member: peptidoglycan glycosyltransferase (EC 2.4.99.28). Genes: mrdB (PF66_04273, A0A0M9GEN1), mtgA (PF66_03924, A0A0M9GF58), PF66_00201 (A0A0M9GK68), PF66_01787 (A0A0N0E4P7), PF66_01100 (A0A0N0VKD4), ftsW (PF66_00801, A0A0N1J684), ftsW (SAMN05216598_0443, A0A1H1P968), SAMN05216598_1054 (A0A1H1QU54), mtgA (SAMN05216598_1867, A0A1H1SY14), SAMN05216598_2314 (A0A1H1U0M2), SAMN05216598_2598 (A0A1H1UNX3)
  [GlcNAc-(1->4)-Mur2Ac(oyl-L-Ala-gamma-D-Glu-L-Lys-D-Ala-D-Ala)](n)-di-trans,octa-cis-undecaprenyl diphosphate + beta-D-GlcNAc-(1->4)-Mur2Ac(oyl-L-Ala-gamma-D-Glu-L-Lys-D-Ala-D-Ala)-di-trans,octa-cis-undecaprenyl diphosphate = [GlcNAc-(1->4)-Mur2Ac(oyl-L-Ala-gamma-D-Glu-L-Lys-D-Ala-D-Ala)](n+1)-di-trans,octa-cis-undecaprenyl diphosphate + di-trans,octa-cis-undecaprenyl diphosphate + H(+) [RHEA:23708]
Member: UDP-N-acetylmuramoyl-tripeptide--D-alanyl-D-alanine ligase (EC 6.3.2.10). Genes: murF (PF66_00804, A0A0M9GJU0), murF (SAMN05216598_0446, A0A1H1P9G2)
  D-alanyl-D-alanine + UDP-N-acetyl-alpha-D-muramoyl-L-alanyl-gamma-D-glutamyl-meso-2,6-diaminopimelate + ATP = UDP-N-acetyl-alpha-D-muramoyl-L-alanyl-gamma-D-glutamyl-meso-2,6-diaminopimeloyl-D-alanyl-D-alanine + ADP + phosphate + H(+) [RHEA:28374]
Member: phospho-N-acetylmuramoyl-pentapeptide-transferase (EC 2.7.8.13). Genes: mraY (PF66_00803, A0A0M9GKD7), mraY (SAMN05216598_0445, A0A1H1P9P0)
  UDP-N-acetyl-alpha-D-muramoyl-L-alanyl-gamma-D-glutamyl-meso-2,6-diaminopimeloyl-D-alanyl-D-alanine + di-trans,octa-cis-undecaprenyl phosphate = di-trans,octa-cis-undecaprenyl diphospho-N-acetyl-alpha-D-muramoyl-L-alanyl-D-glutamyl-meso-2,6-diaminopimeloyl-D-alanyl-D-alanine + UMP [RHEA:28386]
Member: undecaprenyldiphospho-muramoylpentapeptide beta-N-acetylglucosaminyltransferase (EC 2.4.1.227). Genes: murG (PF66_00800, A0A0M9GJX3), murG (SAMN05216598_0442, A0A1H6NIM7)
  di-trans,octa-cis-undecaprenyl diphospho-N-acetyl-alpha-D-muramoyl-L-alanyl-D-glutamyl-meso-2,6-diaminopimeloyl-D-alanyl-D-alanine + UDP-N-acetyl-alpha-D-glucosamine = di-trans,octa-cis-undecaprenyl diphospho-[N-acetyl-alpha-D-glucosaminyl-(1->4)]-N-acetyl-alpha-D-muramoyl-L-alanyl-D-glutamyl-meso-2,6-diaminopimeloyl-D-alanyl-D-alanine + UDP + H(+) [RHEA:31227]
Other members. Genes: PF66_02121 (A0A0M9GHS8), PF66_00662 (A0A0M9GJM2), ftsI (PF66_00806, A0A0M9GKC1), PF66_04276 (A0A0N0E2P0), PF66_02923 (A0A0N0E450), mrdA (PF66_02195, A0A0N0E4I7), mrdA (PF66_04272, A0A0N0VJ97), murJ (PF66_04394, A0A0N1J5S1), ftsI (SAMN05216598_0448, A0A1H1P9T6), murJ (SAMN05216598_0615, A0A1H1PNW1), mrdA (SAMN05216598_3980, A0A1H1XML7), SAMN05216598_4052 (A0A1H1XTP3), SAMN05216598_5763 (A0A1H2AFM0), mrdA (SAMN05216598_0745, A0A1H6N1F4), SAMN05216598_0741 (A0A1H6N1L5), SAMN05216598_0316 (A0A1H6N8V5), mrdB (SAMN05216598_0744, A0ACD6AXU4)
